UDP-N-acetyl-alpha-D-glucosamine biosynthesis in Arenimonas metalli CF5-1

Class: Nucleotide-sugar biosynthesis. Proteins placed by automatic annotation (unreviewed entries).

Sub-pathway: UDP-N-acetyl-alpha-D-glucosamine from N-acetyl-alpha-D-glucosamine 1-phosphate
Step 1 of 1: UDP-N-acetylglucosamine diphosphorylase (EC 2.7.7.23); glucosamine-1-phosphate N-acetyltransferase (EC 2.3.1.157). Genes: glmU (N787_10660, A0A091B1M5)
  N-acetyl-alpha-D-glucosamine 1-phosphate + UTP + H(+) = UDP-N-acetyl-alpha-D-glucosamine + diphosphate [RHEA:13509]
  alpha-D-glucosamine 1-phosphate + acetyl-CoA = N-acetyl-alpha-D-glucosamine 1-phosphate + CoA + H(+) [RHEA:13725]
